Alanine, aspartate and glutamate metabolism - Bombilactobacillus thymidiniphilus
KEGG pathway bog00250
Organism: Bombilactobacillus thymidiniphilus (Prokaryotes > Bacteria > Bacilli > Bombilactobacillus)
Genes are placed on KEGG's reference pathway by orthology. The organism may not use every step.
Class: Metabolism > Amino acid metabolism

Reactions:
Succinate semialdehyde => Succinate. Succinate semialdehyde + NAD+ + H2O <=> Succinate + NADH + H+ (R00713, EC 1.2.1.16). Catalysed by succinate-semialdehyde dehydrogenase / glutarate-semialdehyde dehydrogenase: MOO47_05110.
Succinate semialdehyde => Succinate. Succinate semialdehyde + NADP+ + H2O <=> Succinate + NADPH + H+ (R00714, EC 1.2.1.16, 1.2.1.79). Catalysed by succinate-semialdehyde dehydrogenase / glutarate-semialdehyde dehydrogenase: MOO47_05110.
L-Glutamate => L-Glutamine. ATP + L-Glutamate + Ammonia <=> ADP + Orthophosphate + L-Glutamine (R00253, EC 6.3.1.2). Catalysed by glutamine synthetase: glnA (MOO47_06360).
L-Glutamine => Ammonia + L-Glutamate. L-Glutamine + H2O <=> L-Glutamate + Ammonia (R00256, EC 6.3.5.5). Catalysed by carbamoyl-phosphate synthase small subunit: MOO47_07375.
L-Glutamine => Carbamoyl phosphate. 2 ATP + L-Glutamine + HCO3- + H2O <=> 2 ADP + Orthophosphate + L-Glutamate + Carbamoyl phosphate (R00575, EC 6.3.5.5). Catalysed by carbamoyl-phosphate synthase small subunit: MOO47_07375.
L-Glutamine => D-Glucosamine 6-phosphate. L-Glutamine + D-Fructose 6-phosphate <=> L-Glutamate + D-Glucosamine 6-phosphate (R00768, EC 2.6.1.16). Catalysed by glutamine---fructose-6-phosphate transaminase (isomerizing): glmS (MOO47_00980).
L-Aspartate => L-Alanine. L-Aspartate <=> L-Alanine + CO2 (R00397, EC 4.1.1.12). Catalysed by aspartate 4-decarboxylase: aspD (MOO47_03240).
L-Aspartate => L-Asparagine. ATP + L-Aspartate + Ammonia <=> AMP + Diphosphate + L-Asparagine (R00483, EC 6.3.1.1). Catalysed by aspartate--ammonia ligase: asnA (MOO47_04610).
L-Asparagine => L-Aspartate. L-Asparagine + H2O <=> L-Aspartate + Ammonia (R00485, EC 3.5.1.1). Catalysed by L-asparaginase: MOO47_01660.
L-Aspartate <=> D-Aspartate (R00491, EC 5.1.1.13). Catalysed by aspartate racemase: MOO47_03455.
L-Aspartate <=> L-Asparagine. ATP + L-Aspartate + L-Glutamine + H2O <=> AMP + Diphosphate + L-Asparagine + L-Glutamate (R00578, EC 6.3.5.4). Catalysed by asparagine synthase (glutamine-hydrolysing): asnB (MOO47_05185).
L-Aspartate => N6-(1,2-Dicarboxyethyl)-AMP. GTP + IMP + L-Aspartate <=> GDP + Orthophosphate + N6-(1,2-Dicarboxyethyl)-AMP (R01135, EC 6.3.4.4). Catalysed by adenylosuccinate synthase: MOO47_03975.
N6-(1,2-Dicarboxyethyl)-AMP => Fumarate. N6-(1,2-Dicarboxyethyl)-AMP <=> Fumarate + AMP (R01083, EC 4.3.2.2). Catalysed by adenylosuccinate lyase: purB (MOO47_05495).
